One subsystem of Path2Models BMID000000141291, a genome-scale metabolic model of Canis familiaris: 31 reactions and 27 genes.
The model assigns no subsystems; reactions are grouped by the KEGG pathway of their KEGG reaction, so a group may be only a fragment of its pathway. Arrows are two-way because the pipeline did not curate directions.

- H2O + palmitoyl-CoA ⇌ H(+) + palmitate + CoA in the intracellular. Palmitoyl-CoA hydrolase (EC 3.1.2.2, 3.1.2.22), encoded by PPT2 or PPT1 or ACOT7 or BAAT or LOC490770 or ACOT4 or ACSL6 or ACSL1 or ACSBG2 or ACSL5 or ACSL3 or ACSBG1 or ACSL4. KEGG R01274.
- CoA + (6Z,9Z,12Z,15Z,18Z)-3-Oxotetracosapenta-6,9,12,15,18-enoyl-CoA ⇌ acetyl-CoA(4-) + (4Z,7Z,10Z,13Z,16Z)-Docosapentaenoyl-CoA in the intracellular. R07953 (EC 2.3.1.16), encoded by ACAA1. KEGG R07953.
- CoA + (6Z,9Z,12Z,15Z,18Z,21Z)-3-Oxotetracosahexa-6,9,12,15,18,21-enoyl-CoA ⇌ acetyl-CoA(4-) + (4Z,7Z,10Z,13Z,16Z,19Z)-Docosahexaenoyl-CoA in the intracellular. R07937 (EC 2.3.1.16, 2.8.3.8), encoded by ACAA1. KEGG R07937.
- H2O + (4Z,7Z,10Z,13Z,16Z,19Z)-Docosahexaenoyl-CoA ⇌ 2 H(+) + CoA + (4Z,7Z,10Z,13Z,16Z,19Z)-docosahexaenoate in the intracellular. R08180 (EC 3.1.2.1, 3.1.2.2), encoded by ACOT7 or LOC490770 or ACOT4. KEGG R08180.
- H(+) + NADH(2-) + (6Z,9Z,12Z,15Z,18Z)-3-Oxotetracosapenta-6,9,12,15,18-enoyl-CoA ⇌ NAD(+) + (6Z,9Z,12Z,15Z,18Z)-3-Hydroxytetracosapenta-6,9,12,15,18-enoyl-CoA in the intracellular. R07952 (EC 1.1.1.211), encoded by HADHA. KEGG R07952.
- H2O + (2E,6Z,9Z,12Z,15Z,18Z)-Tetracosahexa-2,6,9,12,15,18-enoyl-CoA ⇌ (6Z,9Z,12Z,15Z,18Z)-3-Hydroxytetracosapenta-6,9,12,15,18-enoyl-CoA in the intracellular. R07951 (EC 4.2.1.-), encoded by HADHA. KEGG R07951.
- H(+) + NADH(2-) + (2E)-Octadecenoyl-[acp] ⇌ Octadecanoyl-[acyl-carrier protein] + NAD(+) in the intracellular. R07765 (EC 1.3.1.93), encoded by TECR or PECR. KEGG R07765.
- Oleoyl-[acyl-carrier protein] + 2 H2O + an oxidized electron acceptor ⇌ Octadecanoyl-[acyl-carrier protein] + AH2 + dioxygen in the intracellular. Acyl-[acyl-carrier-protein],hydrogen-donor:oxygen oxidoreductase (EC 1.14.19.2), encoded by SCD or SCD5. KEGG R03370.
- AH2 + dioxygen + α-linolenoyl-CoA ⇌ (6Z,9Z,12Z,15Z)-octadecatetraenoyl-CoA + 2 H2O + an oxidized electron acceptor in the intracellular. R07933 (EC 1.14.19.3), encoded by FADS2. KEGG R07933.
- 2 H2O + gamma-linolenoyl-CoA(4-) + an oxidized electron acceptor ⇌ AH2 + dioxygen + linoleoyl-CoA(4-) in the intracellular. Linoleoyl-CoA, hydrogen-donor:oxygen oxidoreductase (EC 1.14.19.3), encoded by FADS2. KEGG R03814.
- H2O + linoleoyl-CoA(4-) ⇌ H(+) + CoA + linoleate in the intracellular. Linoleoyl-CoA hydrolase (EC 3.1.2.-, 3.1.2.2), encoded by ACOT7 or LOC490770 or ACOT4. KEGG R08177.
- 2 H(+) + 2 ferrocytochrome b5 + stearoyl-CoA(4-) + dioxygen ⇌ 2 ferricytochrome b5 + 2 H2O + oleoyl-CoA(4-) in the intracellular. steroyl-CoA,hydrogen-donor:oxygen oxidoreductase (EC 1.14.19.1), encoded by SCD or SCD5. KEGG R02222.
- H2O + oleoyl-CoA(4-) ⇌ H(+) + CoA + oleate in the intracellular. Oleoyl-CoA hydrolase (EC 3.1.2.-, 3.1.2.2, 3.1.2.20), encoded by ACOT7 or LOC490770 or ACOT4. KEGG R08176.
- H(+) + NADH(2-) + (6Z,9Z,12Z,15Z,18Z,21Z)-3-Oxotetracosahexa-6,9,12,15,18,21-enoyl-CoA ⇌ NAD(+) + (6Z,9Z,12Z,15Z,18Z,21Z)-3-Hydroxytetracosahexa-6,9,12,15,18,21- enoyl-CoA in the intracellular. R07936 (EC 1.1.1.211), encoded by HADHA. KEGG R07936.
- H2O + (2E,6Z,9Z,12Z,15Z,18Z,21Z)-Tetracosahepta-2,6,9,12,15,18,21-enoyl- CoA ⇌ (6Z,9Z,12Z,15Z,18Z,21Z)-3-Hydroxytetracosahexa-6,9,12,15,18,21- enoyl-CoA in the intracellular. R07935 (EC 4.2.1.-, 4.2.1.74), encoded by HADHA. KEGG R07935.
- FAD + (6Z,9Z,12Z,15Z,18Z)-Tetracosapentaenoyl-CoA ⇌ FADH2 + (2E,6Z,9Z,12Z,15Z,18Z)-Tetracosahexa-2,6,9,12,15,18-enoyl-CoA in the intracellular. R07950 (EC 1.3.3.6), encoded by ACOX1 or ACOX3. KEGG R07950.
- H(+) + CoA + arachidate ⇌ icosanoyl-CoA(4-) + H2O in the intracellular. Icosanoyl-CoA hydrolase (EC 3.1.2.2), encoded by ACOT7 or BAAT or LOC490770 or ACOT4. KEGG R08175.
- H2O + arachidonoyl-CoA(4-) ⇌ H(+) + CoA + arachidonate in the intracellular. R08183 (EC 3.1.2.2, 3.1.2.20), encoded by ACOT7 or LOC490770 or ACOT4. KEGG R08183.
- H(+) + CoA + all-cis-icosa-8,11,14-trienoate ⇌ dihomo γ-linolenoyl-CoA + H2O in the intracellular. R08182 (EC 3.1.2.2), encoded by ACOT7 or LOC490770 or ACOT4. KEGG R08182.
- H2O + gamma-linolenoyl-CoA(4-) ⇌ H(+) + CoA + gamma-linolenate in the intracellular. R08181 (EC 3.1.2.2), encoded by ACOT7 or LOC490770 or ACOT4. KEGG R08181.
- H(+) + CoA + all-cis-5,8,11,14,17-icosapentaenoate ⇌ eicosapentaenoyl-CoA + H2O in the intracellular. R08179 (EC 3.1.2.2), encoded by ACOT7 or LOC490770 or ACOT4. KEGG R08179.
- H2O + α-linolenoyl-CoA ⇌ H(+) + CoA + alpha-linolenate in the intracellular. R08178 (EC 3.1.2.2), encoded by ACOT7 or LOC490770 or ACOT4. KEGG R08178.
- H(+) + malonyl-CoA(5-) + palmitoyl-CoA ⇌ CoA + CO(2) + 3-oxooctadecanoyl-CoA(4-) in the intracellular. R07758 (EC 2.3.1.199), encoded by ELOVL6. KEGG R07758.
- H(+) + 3-oxooctadecanoyl-CoA(4-) + NADPH ⇌ 3-hydroxyoctadecanoyl-CoA(4-) + NADP(+) in the intracellular. R07759 (EC 1.1.1.-, 1.1.1.211, 1.1.1.330), encoded by HSD17B12. KEGG R07759.
- H2O + trans-2-octadecenoyl-CoA(4-) ⇌ 3-hydroxyoctadecanoyl-CoA(4-) in the intracellular. R07760 (EC 4.2.1.-, 4.2.1.134, 4.2.1.17, 4.2.1.74), encoded by HACD1 or HACD2. KEGG R07760.
- H(+) + 3-Oxostearoyl-[acp] + NADPH ⇌ 3-Hydroxyoctadecanoyl-[acp] + NADP(+) in the intracellular. R07763 (EC 1.1.1.100), encoded by HSD17B12. KEGG R07763.
- H2O + (2E)-Octadecenoyl-[acp] ⇌ 3-Hydroxyoctadecanoyl-[acp] in the intracellular. R07764 (EC 4.2.1.134), encoded by HACD1 or HACD2. KEGG R07764.
- H(+) + NADPH + trans-2-octadecenoyl-CoA(4-) ⇌ stearoyl-CoA(4-) + NADP(+) in the intracellular. R07761 (EC 1.3.1.-, 1.3.1.38), encoded by TECR or PECR. KEGG R07761.
- H2O + stearoyl-CoA(4-) ⇌ H(+) + CoA + stearate in the intracellular. Stearoyl-CoA hydrolase (EC 3.1.2.2, 3.1.2.20), encoded by ACOT7 or BAAT or LOC490770 or ACOT4. KEGG R08174.
- CO(2) + 3-Oxostearoyl-[acp] + holo-[acyl-carrier protein] ⇌ carboxyacetyl-[acyl-carrier protein] + palmitoyl-[acyl-carrier protein] in the intracellular. R07762 (EC 2.3.1.179, 2.3.1.199, 2.3.1.41), encoded by OXSM or ELOVL6. KEGG R07762.
- FAD + (6Z,9Z,12Z,15Z,18Z,21Z)-Tetracosahexaenoyl-CoA ⇌ FADH2 + (2E,6Z,9Z,12Z,15Z,18Z,21Z)-Tetracosahepta-2,6,9,12,15,18,21-enoyl- CoA in the intracellular. R07934 (EC 1.3.3.6), encoded by ACOX1 or ACOX3. KEGG R07934.

Subsystem: Biosynthesis of unsaturated fatty acids